Organism: Jiangella asiatica. Proteins placed by automatic annotation (unreviewed entries).

Member: aconitate hydratase (EC 4.2.1.3). Genes: E1269_28845 (A0A4R5CLA2)
  citrate = D-threo-isocitrate [RHEA:10336]
Member: 3-isopropylmalate dehydratase (EC 4.2.1.33). Genes: leuC (E1269_24055, A0A4V2Z0I1)
  (2R,3S)-3-isopropylmalate = (2S)-2-isopropylmalate [RHEA:32287]

Pathway: propanoate degradation (organic acid metabolism) in Jiangella asiatica.
